L-methionine biosynthesis via salvage pathway in Pontivivens marinum

Class: Amino-acid biosynthesis. Proteins placed by automatic annotation (unreviewed entries).

Sub-pathway: S-methyl-5-thio-alpha-D-ribose 1-phosphate from S-methyl-5'-thioadenosine (phosphorylase route)
Step 1 of 1: S-methyl-5'-thioadenosine phosphorylase (EC 2.4.2.28). Genes: mtnP (SAMN06273572_1011001, A0A2C9CP28)
  S-methyl-5'-thioadenosine + phosphate = 5-(methylsulfanyl)-alpha-D-ribose 1-phosphate + adenine [RHEA:11852]
